Regulon: Jcr4S01415.10 targets
Species: Jatropha curcas
Database: PlantRegMap
Method: promoter scan with the factor's binding motif, no further support

Genes with the motif in their promoter (712):
Jcr4S00001.270, Jcr4S00005.40, Jcr4S00007.330, Jcr4S00009.40, Jcr4S00009.50, Jcr4S00025.210, Jcr4S00033.280, Jcr4S00035.150, Jcr4S00037.180, Jcr4S00037.240, Jcr4S00038.140, Jcr4S00042.170, Jcr4S00049.90, Jcr4S00053.120, Jcr4S00057.90, Jcr4S00064.70, Jcr4S00073.60, Jcr4S00091.10, Jcr4S00092.20, Jcr4S00096.150, Jcr4S00096.190, Jcr4S00116.10, Jcr4S00117.40, Jcr4S00118.100, Jcr4S00128.90,
Jcr4S00137.130, Jcr4S00146.10, Jcr4S00149.130, Jcr4S00153.100, Jcr4S00154.80, Jcr4S00187.60, Jcr4S00190.80, Jcr4S00192.50, Jcr4S00193.20, Jcr4S00208.60, Jcr4S00218.10, Jcr4S00223.20, Jcr4S00231.80, Jcr4S00232.160, Jcr4S00236.80, Jcr4S00239.80, Jcr4S00240.270, Jcr4S00254.30, Jcr4S00264.50, Jcr4S00381.40, Jcr4S00391.10, Jcr4S00441.20, Jcr4S00468.30, Jcr4S00500.20, Jcr4S00504.50,
Jcr4S00524.50, Jcr4S00539.40, Jcr4S00539.80, Jcr4S00572.30, Jcr4S00590.70, Jcr4S00591.80, Jcr4S00600.60, Jcr4S00637.70, Jcr4S00667.60, Jcr4S00670.110, Jcr4S00670.60, Jcr4S00696.20, Jcr4S00706.100, Jcr4S00712.100, Jcr4S00716.20, Jcr4S00730.20, Jcr4S00736.100, Jcr4S00760.70, Jcr4S00761.30, Jcr4S00786.80, Jcr4S00788.60, Jcr4S00796.20, Jcr4S00803.50, Jcr4S00818.100, Jcr4S00835.10,
Jcr4S00835.20, Jcr4S00874.40, Jcr4S00911.70, Jcr4S00917.20, Jcr4S00953.40, Jcr4S00957.20, Jcr4S01015.50, Jcr4S01051.20, Jcr4S01060.50, Jcr4S01060.60, Jcr4S01092.40, Jcr4S01118.30, Jcr4S01153.40, Jcr4S01176.60, Jcr4S01196.50, Jcr4S01203.80, Jcr4S01254.30, Jcr4S01269.80, Jcr4S01313.10, Jcr4S01376.30, Jcr4S01424.10, Jcr4S01447.50, Jcr4S01469.40, Jcr4S01508.10, Jcr4S01522.10,
Jcr4S01523.60, Jcr4S01554.50, Jcr4S01569.70, Jcr4S01584.30, Jcr4S01616.50, Jcr4S01647.50, Jcr4S01664.60, Jcr4S01690.30, Jcr4S01738.20, Jcr4S01803.70, Jcr4S01833.20, Jcr4S01839.30, Jcr4S01863.30, Jcr4S01866.70, Jcr4S01886.10, Jcr4S01886.40, Jcr4S01888.10, Jcr4S01932.10, Jcr4S01982.40, Jcr4S02023.20, Jcr4S02051.10, Jcr4S02083.10, Jcr4S02083.20, Jcr4S02095.20, Jcr4S02098.40,
Jcr4S02100.10, Jcr4S02139.10, Jcr4S02161.50, Jcr4S02239.20, Jcr4S02244.40, Jcr4S02268.20, Jcr4S02276.10, Jcr4S02291.60, Jcr4S02330.90, Jcr4S02357.60, Jcr4S02370.100, Jcr4S02370.90, Jcr4S02382.10, Jcr4S02407.20, Jcr4S02465.20, Jcr4S02501.10, Jcr4S02542.70, Jcr4S02545.40, Jcr4S02564.10, Jcr4S02569.20, Jcr4S02624.10, Jcr4S02701.20, Jcr4S02734.80, Jcr4S02766.20, Jcr4S02769.40,
Jcr4S02776.10, Jcr4S02777.70, Jcr4S02805.40, Jcr4S02838.70, Jcr4S02841.30, Jcr4S02849.70, Jcr4S02872.20, Jcr4S02885.10, Jcr4S02941.20, Jcr4S02965.40, Jcr4S02999.40, Jcr4S03121.10, Jcr4S03132.30, Jcr4S03140.50, Jcr4S03158.10, Jcr4S03306.20, Jcr4S03318.20, Jcr4S03347.10, Jcr4S03381.30, Jcr4S03384.50, Jcr4S03385.20, Jcr4S03449.50, Jcr4S03452.40, Jcr4S03466.20, Jcr4S03496.20,
Jcr4S03499.50, Jcr4S03509.20, Jcr4S03534.30, Jcr4S03585.50, Jcr4S03590.10, Jcr4S03601.20, Jcr4S03610.40, Jcr4S03719.40, Jcr4S03722.10, Jcr4S03741.40, Jcr4S03793.10, Jcr4S03799.30, Jcr4S03822.40, Jcr4S03866.20, Jcr4S03888.10, Jcr4S03902.40, Jcr4S04000.10, Jcr4S04000.20, Jcr4S04028.10, Jcr4S04031.30, Jcr4S04038.30, Jcr4S04118.10, Jcr4S04139.30, Jcr4S04139.40, Jcr4S04283.10,
Jcr4S04296.40, Jcr4S04353.10, Jcr4S04380.50, Jcr4S04470.20, Jcr4S04507.60, Jcr4S04523.50, Jcr4S04523.60, Jcr4S04595.20, Jcr4S04670.40, Jcr4S04677.10, Jcr4S04705.10, Jcr4S04705.20, Jcr4S04786.40, Jcr4S04792.50, Jcr4S04805.20, Jcr4S04850.20, Jcr4S04904.10, Jcr4S04913.10, Jcr4S04913.20, Jcr4S04954.40, Jcr4S04981.20, Jcr4S05003.60, Jcr4S05051.10, Jcr4S05074.20, Jcr4S05101.20,
Jcr4S05209.10, Jcr4S05213.10, Jcr4S05223.20, Jcr4S05228.20, Jcr4S05229.10, Jcr4S05308.30, Jcr4S05317.10, Jcr4S05410.10, Jcr4S05423.10, Jcr4S05442.30, Jcr4S05458.20, Jcr4S05465.30, Jcr4S05528.30, Jcr4S05528.40, Jcr4S05532.20, Jcr4S05579.20, Jcr4S05612.50, Jcr4S05629.10, Jcr4S05638.10, Jcr4S05750.10, Jcr4S05759.30, Jcr4S05850.20, Jcr4S05851.20, Jcr4S05922.50, Jcr4S06055.20,
Jcr4S06083.30, Jcr4S06090.30, Jcr4S06151.20, Jcr4S06163.10, Jcr4S06228.30, Jcr4S06290.20, Jcr4S06308.40, Jcr4S06311.20, Jcr4S06344.20, Jcr4S06344.40, Jcr4S06355.10, Jcr4S06374.30, Jcr4S06377.10, Jcr4S06386.10, Jcr4S06473.30, Jcr4S06497.30, Jcr4S06706.20, Jcr4S06762.10, Jcr4S06763.20, Jcr4S06806.30, Jcr4S06826.20, Jcr4S06893.10, Jcr4S07020.10, Jcr4S07091.30, Jcr4S07131.30,
Jcr4S07141.20, Jcr4S07157.50, Jcr4S07172.20, Jcr4S07187.10, Jcr4S07259.30, Jcr4S07268.20, Jcr4S07268.30, Jcr4S07344.20, Jcr4S07583.10, Jcr4S07616.20, Jcr4S07656.20, Jcr4S07744.10, Jcr4S07833.20, Jcr4S07866.10, Jcr4S07887.60, Jcr4S07923.10, Jcr4S07951.10, Jcr4S07954.30, Jcr4S08014.20, Jcr4S08081.20, Jcr4S08086.10, Jcr4S08110.50, Jcr4S08133.30, Jcr4S08218.10, Jcr4S08220.40,
Jcr4S08230.10, Jcr4S08331.40, Jcr4S08409.10, Jcr4S08494.10, Jcr4S08726.10, Jcr4S08752.30, Jcr4S08790.10, Jcr4S08879.10, Jcr4S09085.10, Jcr4S09127.10, Jcr4S09139.10, Jcr4S09167.10, Jcr4S09273.30, Jcr4S09279.20, Jcr4S09305.10, Jcr4S09314.10, Jcr4S09377.30, Jcr4S09392.20, Jcr4S09451.40, Jcr4S09458.10, Jcr4S09472.20, Jcr4S09504.20, Jcr4S09531.10, Jcr4S09542.20, Jcr4S09543.30,
Jcr4S09586.10, Jcr4S09601.10, Jcr4S09668.10, Jcr4S09688.10, Jcr4S09751.20, Jcr4S09751.30, Jcr4S09752.30, Jcr4S09754.30, Jcr4S09756.40, Jcr4S09782.30, Jcr4S09791.10, Jcr4S09830.10, Jcr4S09853.10, Jcr4S09855.20, Jcr4S09865.30, Jcr4S09866.10, Jcr4S09927.10, Jcr4S10092.20, Jcr4S10101.20, Jcr4S10124.10, Jcr4S10318.10, Jcr4S10425.20, Jcr4S10652.40, Jcr4S10658.10, Jcr4S10696.20,
Jcr4S10996.10, Jcr4S11013.20, Jcr4S11091.20, Jcr4S11157.20, Jcr4S11195.10, Jcr4S11199.10, Jcr4S11403.10, Jcr4S11494.10, Jcr4S11517.10, Jcr4S11581.10, Jcr4S11591.10, Jcr4S11596.20, Jcr4S11781.10, Jcr4S12118.10, Jcr4S12184.10, Jcr4S12217.10, Jcr4S12247.10, Jcr4S12457.10, Jcr4S12465.10, Jcr4S12681.10, Jcr4S12744.10, Jcr4S12938.10, Jcr4S12959.30, Jcr4S12974.40, Jcr4S13053.50,
Jcr4S13063.10, Jcr4S13095.10, Jcr4S13141.10, Jcr4S13166.10, Jcr4S13180.20, Jcr4S13202.10, Jcr4S13205.20, Jcr4S13212.40, Jcr4S13231.10, Jcr4S13234.10, Jcr4S13249.10, Jcr4S13286.20, Jcr4S13348.10, Jcr4S13376.20, Jcr4S13407.20, Jcr4S13454.10, Jcr4S13460.10, Jcr4S13464.10, Jcr4S13466.20, Jcr4S13527.10, Jcr4S13588.10, Jcr4S13630.10, Jcr4S13643.10, Jcr4S13677.10, Jcr4S13693.20,
Jcr4S13759.10, Jcr4S13760.30, Jcr4S13764.60, Jcr4S13785.10, Jcr4S13796.20, Jcr4S13815.60, Jcr4S13837.10, Jcr4S13853.10, Jcr4S13883.10, Jcr4S14114.20, Jcr4S14167.20, Jcr4S14196.30, Jcr4S14420.10, Jcr4S14426.10, Jcr4S14444.10, Jcr4S14582.20, Jcr4S14601.10, Jcr4S15076.10, Jcr4S15147.10, Jcr4S15222.10, Jcr4S15309.10, Jcr4S15374.10, Jcr4S15425.20, Jcr4S15453.10, Jcr4S15518.30,
Jcr4S15651.30, Jcr4S15709.10, Jcr4S15813.10, Jcr4S15813.20, Jcr4S15904.10, Jcr4S15920.10, Jcr4S15920.40, Jcr4S15945.30, Jcr4S15951.10, Jcr4S15967.10, Jcr4S15976.10, Jcr4S15988.10, Jcr4S16001.10, Jcr4S16028.30, Jcr4S16045.10, Jcr4S16059.30, Jcr4S16089.40, Jcr4S16242.20, Jcr4S16268.10, Jcr4S16271.10, Jcr4S16278.10, Jcr4S16387.10, Jcr4S16427.10, Jcr4S16458.10, Jcr4S16466.20,
Jcr4S16470.20, Jcr4S16491.20, Jcr4S16526.10, Jcr4S16536.10, Jcr4S16593.10, Jcr4S16620.20, Jcr4S16669.30, Jcr4S16687.40, Jcr4S16728.20, Jcr4S16744.10, Jcr4S16772.10, Jcr4S16930.10, Jcr4S16949.10, Jcr4S16952.30, Jcr4S16997.10, Jcr4S17639.20, Jcr4S17707.10, Jcr4S18118.10, Jcr4S18130.10, Jcr4S18172.10, Jcr4S18203.10, Jcr4S18236.10, Jcr4S18360.10, Jcr4S18698.10, Jcr4S18726.10,
Jcr4S18753.10, Jcr4S18884.10, Jcr4S18921.10, Jcr4S18938.10, Jcr4S19033.10, Jcr4S19082.10, Jcr4S19144.10, Jcr4S19179.10, Jcr4S19180.10, Jcr4S19185.10, Jcr4S19413.20, Jcr4S19414.10, Jcr4S19632.10, Jcr4S19712.10, Jcr4S19712.20, Jcr4S19715.10, Jcr4S19726.10, Jcr4S19794.30, Jcr4S19800.10, Jcr4S19954.10, Jcr4S20056.20, Jcr4S20149.10, Jcr4S20254.20, Jcr4S20261.10, Jcr4S20278.30,
Jcr4S20329.10, Jcr4S20330.10, Jcr4S20381.10, Jcr4S20381.20, Jcr4S20464.20, Jcr4S20511.10, Jcr4S20577.10, Jcr4S20611.10, Jcr4S20617.10, Jcr4S20658.10, Jcr4S20726.10, Jcr4S20755.10, Jcr4S20778.10, Jcr4S20781.20, Jcr4S20839.40, Jcr4S20869.10, Jcr4S20872.10, Jcr4S20887.10, Jcr4S20901.10, Jcr4S20925.10, Jcr4S20986.10, Jcr4S21035.10, Jcr4S21037.10, Jcr4S21046.10, Jcr4S21053.20,
Jcr4S21169.10, Jcr4S21270.10, Jcr4S21272.10, Jcr4S21292.20, Jcr4S21386.10, Jcr4S21388.30, Jcr4S21399.30, Jcr4S21493.50, Jcr4S21573.10, Jcr4S21582.10, Jcr4S21607.30, Jcr4S21631.40, Jcr4S21730.10, Jcr4S21842.10, Jcr4S22045.10, Jcr4S22102.10, Jcr4S22524.10, Jcr4S22709.10, Jcr4S22737.20, Jcr4S22855.10, Jcr4S23107.10, Jcr4S23408.10, Jcr4S23591.10, Jcr4S23747.10, Jcr4S23760.10,
Jcr4S23848.10, Jcr4S23928.10, Jcr4S24119.20, Jcr4S24142.10, Jcr4S24166.10, Jcr4S24406.10, Jcr4S24459.20, Jcr4S24503.10, Jcr4S25030.10, Jcr4S25185.10, Jcr4S25422.10, Jcr4S25437.10, Jcr4S25521.10, Jcr4S25582.10, Jcr4S25615.10, Jcr4S25768.10, Jcr4S25921.20, Jcr4S25964.40, Jcr4S25990.10, Jcr4S26138.10, Jcr4S26395.10, Jcr4S26406.10, Jcr4S26416.10, Jcr4S26482.10, Jcr4S26498.10,
Jcr4S26500.10, Jcr4S26512.10, Jcr4S26513.10, Jcr4S26623.10, Jcr4S26637.10, Jcr4S26648.20, Jcr4S26655.10, Jcr4S26666.10, Jcr4S26681.10, Jcr4S26685.20, Jcr4S26685.30, Jcr4S26731.10, Jcr4S26775.10, Jcr4S26789.10, Jcr4S26838.10, Jcr4S26865.30, Jcr4S26894.10, Jcr4S26926.10, Jcr4S26939.20, Jcr4S26968.30, Jcr4S27022.10, Jcr4S27093.10, Jcr4S27135.10, Jcr4S27141.20, Jcr4S27189.10,
Jcr4S27233.20, Jcr4S27355.10, Jcr4S27456.20, Jcr4S27463.20, Jcr4S27475.10, Jcr4S27550.20, Jcr4S27560.10, Jcr4S27665.10, Jcr4S27683.10, Jcr4S27843.10, Jcr4S27906.10, Jcr4S27925.10, Jcr4S27955.10, Jcr4S28123.10, Jcr4S28186.10, Jcr4S28245.10, Jcr4S28293.10, Jcr4S28299.20, Jcr4S28389.30, Jcr4S28505.10, Jcr4S28626.10, Jcr4S28665.30, Jcr4U28881.50, Jcr4U28885.10, Jcr4U28890.10,
Jcr4U28896.10, Jcr4U28909.10, Jcr4U28926.20, Jcr4U28971.10, Jcr4U29017.20, Jcr4U29024.30, Jcr4U29038.30, Jcr4U29054.10, Jcr4U29078.10, Jcr4U29131.10, Jcr4U29175.20, Jcr4U29212.10, Jcr4U29238.10, Jcr4U29246.10, Jcr4U29271.10, Jcr4U29315.20, Jcr4U29391.30, Jcr4U29438.10, Jcr4U29480.10, Jcr4U29517.10, Jcr4U29579.10, Jcr4U29665.10, Jcr4U29708.20, Jcr4U29742.10, Jcr4U29838.20,
Jcr4U29964.10, Jcr4U30253.10, Jcr4U30281.10, Jcr4U30291.10, Jcr4U30308.10, Jcr4U30314.10, Jcr4U30352.10, Jcr4U30366.10, Jcr4U30383.10, Jcr4U30450.20, Jcr4U30452.10, Jcr4U30465.10, Jcr4U30838.10, Jcr4U30883.10, Jcr4U30967.20, Jcr4U30976.10, Jcr4U31089.10, Jcr4U31089.20, Jcr4U31135.20, Jcr4U31145.10, Jcr4U31147.10, Jcr4U31186.10, Jcr4U31200.10, Jcr4U31225.10, Jcr4U31238.10,
Jcr4U31288.20, Jcr4U31363.10, Jcr4U31372.10, Jcr4U31403.10, Jcr4U31476.10, Jcr4U31476.20, Jcr4U31486.30, Jcr4U31495.10, Jcr4U31623.10, Jcr4U31644.10, Jcr4U31813.10, Jcr4U31818.20, Jcr4U31892.10, Jcr4U31938.10, Jcr4U32257.10, Jcr4U32387.10, Jcr4U32465.10, Jcr4U32679.10, Jcr4U32738.10, Jcr4U33090.10, Jcr4U33119.10, Jcr4U33210.10, Jcr4U33372.20, Jcr4U33438.10, Jcr4U34069.10,
Jcr4U34675.10, Jcr4U34840.10, Jcr4U35045.10, Jcr4U35165.10, Jcr4U35969.10, Jcr4U36213.10, Jcr4U36273.10, Jcr4U36858.10, Jcr4U37093.10, Jcr4U37832.10, Jcr4U37879.10, Jcr4U38003.10
